Organism: Moesziomyces antarcticus. Proteins placed by automatic annotation (unreviewed entries).

Member: tetrahydrofolate synthase (EC 6.3.2.17). Genes: PAN0_011c4307 (A0A081CHD9), PSANT_04548 (A0A5C3FRC8)
  (6S)-5,6,7,8-tetrahydrofolyl-(gamma-L-Glu)(n) + L-glutamate + ATP = (6S)-5,6,7,8-tetrahydrofolyl-(gamma-L-Glu)(n+1) + ADP + phosphate + H(+) [RHEA:10580]
Other members. Genes: PAN0_019c5764 (A0A081CLJ0), PSANT_06492 (A0A5C3FYK0)

Pathway: tetrahydrofolylpolyglutamate biosynthesis (cofactor biosynthesis) in Moesziomyces antarcticus.
